# bmpr1ab+acvr2aa
Organism: Danio rerio

Ligands in cell-cell communication lists:
bmp2a: listed by CellChatDB; BMP signalling; secreted signaling; KEGG: mmu04350; PMID 26893264
bmp2b: listed by CellChatDB; BMP signalling; secreted signaling; KEGG: mmu04350; PMID 26893264
bmp4: listed by CellChatDB; BMP signalling; secreted signaling; KEGG: mmu04350; PMID 26893264
bmp5: listed by CellChatDB; BMP signalling; secreted signaling; KEGG: mmu04350; PMID 26893264
bmp6: listed by CellChatDB; BMP signalling; secreted signaling; KEGG: mmu04350; PMID 26893264
bmp7a: listed by CellChatDB; BMP signalling; secreted signaling; KEGG: mmu04350; PMID 26893264
bmp7b: listed by CellChatDB; BMP signalling; secreted signaling; KEGG: mmu04350; PMID 26893264
gdf5: listed by CellChatDB; BMP signalling; secreted signaling; KEGG: mmu04350; PMID 26893264
gdf7: listed by CellChatDB; BMP signalling; secreted signaling; KEGG: mmu04350; PMID 26893264